Organism: Rattus norvegicus (translated from human by orthology)
Evidence: text mining, prediction, high-throughput screens or automatic expansion of pathway diagrams; not curated as such by hand

Text-mined or predicted regulation:
- Foxa1 regulates transcription of [this gene product] [PAZAR, DoRothEA confidence D; PMID 21572391]
- Transcription factors without a cited paper, each regulates transcription of [this gene product]: A0A8I5ZMQ8, Egr1, Epas1, Esr1, Fos, Gata2, Mitf, Tfap2c [PAZAR, DoRothEA confidence D]; A0A8I6ADX8, A6IUK8, A6JDG0, Cdx2, Eomes, Gata6, Myod1, Smad4, Snapc4, Twist1 [ReMap, DoRothEA confidence D]; Gata3 [JASPAR, PAZAR, DoRothEA confidence C]; Hnf4a [HOCOMOCO, JASPAR, PAZAR, DoRothEA confidence C]

Target: Bbox1
Identifier: Q9QZU7
Protein name: Gamma-butyrobetaine dioxygenase